Folate biosynthesis in Mangrovimonas YM274

Genome GCF_030908385.1 (Bacteroidota); 8 of 9 orthologous groups present.

- FolE, GTP cyclohydrolase I (COG0302; EC 3.5.4.16): RBH95_RS08755 (WP_307899205.1, 198 aa), RBH95_RS12375 (WP_076664189.1, 225 aa)
- NIF3, GTP cyclohydrolase II (COG0327; EC 3.5.4.16): RBH95_RS14560 (WP_307900297.1, 364 aa)
- PhoA, Alkaline phosphatase (COG1785; EC 3.1.3.1): RBH95_RS13270 (WP_307900057.1, 366 aa)
- FolB, Dihydroneopterin aldolase (COG1539; EC 4.1.2.25): RBH95_RS01005 (WP_307900880.1, 122 aa)
- FolK, 7,8-dihydro-6-hydroxymethylpterin-pyrophosphokinase (COG0801; EC 2.7.6.3): RBH95_RS03545 (WP_307901349.1, 377 aa)
- FolP, Dihydropteroate synthase (COG0294; EC 2.5.1.15): RBH95_RS07440 (WP_307902053.1, 274 aa)
- FolC, Folylpolyglutamate synthase/Dihydrofolate synthase (COG0285; EC 6.3.2.12;EC 6.3.2.17): RBH95_RS04625 (WP_307901542.1, 405 aa)
- FolA, Dihydrofolate reductase (COG0262; EC 1.5.1.3): RBH95_RS03850 (WP_307901406.1, 297 aa)
Not found in this genome: FolE2 (COG1469)
